EMBL GEMs Scytonema tolypothrichoides VB 61278: Fatty Acid Degradation
Organism: Scytonema tolypothrichoides VB 61278
3 reactions and 4 genes.
The model file names no subsystems; reactions are grouped by the subsystem or pathway that their identifiers have in BiGG, VMH, KEGG or MetaCyc, so a group may be only a fragment of its pathway.

1. Acyl-CoA dehydrogenase (butanoyl-CoA) (ACOAD1), EC 1.3.99.2
   Crotonoyl-CoA + H+ + NADH => Butanoyl-CoA + NAD+  (cytosol)
   Genes: WP_048868296.1 or WP_083554144.1

2. Acyl-CoA dehydrogenase (hexanoyl-CoA) (ACOAD2), EC 1.3.1.44
   H+ + Trans-Hex-2-enoyl-CoA + NADH => Hexanoyl-CoA (n-C6:0CoA) + NAD+  (cytosol)
   Genes: WP_048868296.1

3. Fatty acid  CoA ligase  tetradecanoate (FACOAL140)
   ATP + CoA + Tetradecanoate (n-C14:0) => AMP + Diphosphate + Tetradecanoyl-CoA (n-C14:0CoA)  (cytosol)
   Genes: WP_048867317.1 or WP_048870909.1